NAD(+) biosynthesis in Cellulosimicrobium protaetiae

Class: Cofactor biosynthesis. Proteins placed by automatic annotation (unreviewed entries).

Sub-pathway: iminoaspartate from L-aspartate (oxidase route)
Step 1 of 1: L-aspartate oxidase (EC 1.4.3.16). Genes: FIC82_005915 (A0A6M5UGP6)
  L-aspartate + O2 = iminosuccinate + H2O2 [RHEA:25876]

Sub-pathway: nicotinate D-ribonucleotide from nicotinate
Step 1 of 1: nicotinate phosphoribosyltransferase (EC 6.3.4.21). Genes: FIC82_014660 (A0A6M5UJ52)
  5-phospho-alpha-D-ribose 1-diphosphate + nicotinate + ATP + H2O = nicotinate beta-D-ribonucleotide + ADP + phosphate + diphosphate [RHEA:36163]

Sub-pathway: quinolinate from L-kynurenine
Step 2 of 3: kynureninase (EC 3.7.1.3). Genes: kynU (FIC82_004140, A0A6M5UB83)
  3-hydroxy-L-kynurenine + H2O = 3-hydroxyanthranilate + L-alanine + H(+) [RHEA:25143]
  L-kynurenine + H2O = anthranilate + L-alanine + H(+) [RHEA:16813]

Sub-pathway: quinolinate from iminoaspartate
Step 1 of 1: quinolinate synthase (EC 2.5.1.72). Genes: nadA (FIC82_010395, A0A6M5ULQ0)
  iminosuccinate + dihydroxyacetone phosphate = quinolinate + phosphate + 2 H2O + H(+) [RHEA:25888]

Sub-pathway: nicotinate D-ribonucleotide from quinolinate
Step 1 of 1: nicotinate-nucleotide diphosphorylase (carboxylating) (EC 2.4.2.19). Genes: nadC (FIC82_005920, A0A6M5UC17)
  nicotinate beta-D-ribonucleotide + CO2 + diphosphate = quinolinate + 5-phospho-alpha-D-ribose 1-diphosphate + 2 H(+) [RHEA:12733]

Sub-pathway: deamido-NAD(+) from nicotinate D-ribonucleotide
Step 1 of 1: nicotinate-nucleotide adenylyltransferase (EC 2.7.7.18). Genes: nadD (FIC82_009335, A0A6M5UFE9)
  nicotinate beta-D-ribonucleotide + ATP + H(+) = deamido-NAD(+) + diphosphate [RHEA:22860]

Sub-pathway: NAD(+) from deamido-NAD(+) (L-Gln route)
Step 1 of 1: NAD(+) synthase (glutamine-hydrolyzing) (EC 6.3.5.1). Genes: nadE (FIC82_010195, A0A6M5UEN9)
  deamido-NAD(+) + L-glutamine + ATP + H2O = L-glutamate + AMP + diphosphate + NAD(+) + H(+) [RHEA:24384]
